MapMan bin: Protein biosynthesis > aminoacyl-tRNA synthetase activities > glycine-tRNA ligase
Species: Hordeum vulgare
Database: MapMan bin assignment (PLAZA 5.0)
Identifier: 17.2.9
Parent bin: Protein biosynthesis > aminoacyl-tRNA synthetase activities

Genes assigned to this bin (3):
- Horvu_MOREX_7H01G335000
- Horvu_MOREX_2H01G426100
- Horvu_MOREX_7H01G003700
